EMBL GEMs Bacillus farraginis DSM 16013: Glyoxylate Metabolism
Organism: Bacillus farraginis DSM 16013
3 reactions and 2 genes.
The model file names no subsystems; reactions are grouped by the subsystem or pathway that their identifiers have in BiGG, VMH, KEGG or MetaCyc, so a group may be only a fragment of its pathway.

1. Glycerate kinase (GLYCK), EC 2.7.1.31
   ATP + (R)-Glycerate -> 3-Phospho-D-glycerate + ADP + H+  (cytosol)
   Genes: WP_058004127.1

2. Glycolate dehydrogenase (NAD) (GLYCLTDx), EC 1.1.1.79
   Glyoxylate + H+ + NADH -> Glycolate + NAD+  (cytosol)
   Genes: WP_058004092.1

3. Glycolate dehydrogenase (NADP) (GLYCLTDy), EC 1.1.1.79
   Glyoxylate + H+ + NADPH -> Glycolate + NADP+  (cytosol)
   Genes: WP_058004092.1